Pathway: Methane metabolism - Simplicispira suum
KEGG pathway simp00680
Organism: Simplicispira suum (Prokaryotes > Bacteria > Betaproteobacteria > Simplicispira)
Projected from a reference pathway through KEGG orthologs, so not all of it need apply to this organism.
Class: Metabolism > Energy metabolism

Methane is metabolized principally by methanotrophs and methanogens in the global carbon cycle. Methanotrophs consume methane as the only source of carbon, while methanogens produce methane as a metabolic byproduct. Methylotrophs, which are microorganisms that can obtain energy for growth by oxidizing one-carbon compounds, such as methanol and methane, are situated between methanotrophs and methanogens. Methanogens can obtain energy for growth by converting a limited number of substrates to methane under anaerobic conditions. Three types of methanogenic pathways are known: CO2 to methane, methanol to methane, and acetate to methane. Methanogens use 2-mercaptoethanesulfonate (CoM; coenzyme M) as the terminal methyl carrier in methanogenesis and have four enzymes for CoM biosynthesis. Coenzyme B-Coenzyme M heterodisulfide reductase (Hdr), requiring for the final reaction steps of methanogenic pathway, is divided into two types: cytoplasmic HdrABC in most methanogens and membrane-bound HdrED in Methanosarcina species. In methanotrophs and methyltrophs methane is oxidized to form formaldehyde, which is at the diverging point for further oxidation to CO2 for energy source and assimilation for biosynthesis. There are three pathways that convert formaldehyde to C2 or C3 compounds: serine pathway, ribulose monophosphate pathway, and xylulose monophosphate pathway. The first two pathways are found in prokaryotes and the third is found in yeast. As a special case of methylotrophs, various amines can be used as carbon sources in trimethylamine metabolism.

## Serine biosynthesis, glycerate-3P => serine (module M00020, complete in this genome)
1. 3-Phospho-D-glycerate => 3-Phosphonooxypyruvate. 3-Phospho-D-glycerate + NAD+ <=> 3-Phosphonooxypyruvate + NADH + H+ (R01513, EC 1.1.1.95). Catalysed by D-3-phosphoglycerate dehydrogenase / 2-oxoglutarate reductase: C6571_03875, C6571_15535.
2. 3-Phosphonooxypyruvate => O-Phospho-L-serine. O-Phospho-L-serine + 2-Oxoglutarate <=> 3-Phosphonooxypyruvate + L-Glutamate (R04173, EC 2.6.1.52). Catalysed by phosphoserine aminotransferase: C6571_02380.
3. O-Phospho-L-serine => L-Serine. O-Phospho-L-serine + H2O <=> L-Serine + Orthophosphate (R00582, EC 3.1.3.3). Catalysed by phosphoserine phosphatase: serB (C6571_17940).

## Formaldehyde assimilation, serine pathway (module M00346, partly present)
1. Glycine => L-Serine. 5,10-Methylenetetrahydrofolate + Glycine + H2O <=> Tetrahydrofolate + L-Serine (R00945, EC 2.1.2.1). Catalysed by glycine hydroxymethyltransferase: glyA (C6571_01165).
2. L-Serine => Hydroxypyruvate. Reaction R00588. No gene is listed for this step.
3. Hydroxypyruvate => D-Glycerate. Reaction R01388. No gene is listed for this step.
4. D-Glycerate => 2-Phospho-D-glycerate. D-Glycerate + ATP <=> 2-Phospho-D-glycerate + ADP (R08572, EC 2.7.1.165). Catalysed by glycerate 2-kinase: C6571_15385.
5. 2-Phospho-D-glycerate <=> Phosphoenolpyruvate. 2-Phospho-D-glycerate <=> Phosphoenolpyruvate + H2O (R00658, EC 4.2.1.11). Catalysed by enolase 1/2/3: C6571_13535.
6. Phosphoenolpyruvate => Oxaloacetate. Orthophosphate + Oxaloacetate <=> H2O + Phosphoenolpyruvate + CO2 (R00345, EC 4.1.1.31). Catalysed by phosphoenolpyruvate carboxylase: C6571_12835.
7. Oxaloacetate => (S)-Malate. (S)-Malate + NAD+ <=> Oxaloacetate + NADH + H+ (R00342, EC 1.1.1.37). Catalysed by malate dehydrogenase: C6571_12585.
8. (S)-Malate => L-Malyl-CoA. Reaction R01256. No gene is listed for this step.
9. L-Malyl-CoA => Glyoxylate. Reaction R00473. No gene is listed for this step.
10. Glyoxylate => Glycine. Reaction R00588. No gene is listed for this step.

## Formaldehyde assimilation, xylulose monophosphate pathway (module M00344, partly present)
1. Formaldehyde => Glycerone. Reaction R01440. No gene is listed for this step.
2. Glycerone => Glycerone phosphate. Reaction R01011. No gene is listed for this step.
3. Glycerone phosphate <=> D-Fructose 1,6-bisphosphate. D-Fructose 1,6-bisphosphate <=> Glycerone phosphate + D-Glyceraldehyde 3-phosphate (R01068, EC 4.1.2.13). Catalysed by fructose-bisphosphate aldolase, class I: C6571_10900; fructose-bisphosphate aldolase, class II: C6571_08860.
4. D-Fructose 1,6-bisphosphate => D-Fructose 6-phosphate. D-Fructose 1,6-bisphosphate + H2O <=> D-Fructose 6-phosphate + Orthophosphate (R00762, EC 3.1.3.11). Catalysed by fructose-1,6-bisphosphatase I: C6571_01305.

## Further reactions
  Acetate <=> Acetyl phosphate. ATP + Acetate <=> ADP + Acetyl phosphate (R00315, EC 2.7.2.1). Catalysed by acetate kinase: C6571_10325.
  Acetyl phosphate <=> Acetyl-CoA. Acetyl-CoA + Orthophosphate <=> CoA + Acetyl phosphate (R00230, EC 2.3.1.8). Catalysed by phosphate acetyltransferase: C6571_10320.
  Acetate <=> Acetyl-CoA. ATP + Acetate + CoA <=> AMP + Diphosphate + Acetyl-CoA (R00235, EC 6.2.1.1). Catalysed by acetyl-CoA synthetase: acs (C6571_17685), C6571_19115.
  (2R)-3-Sulfolactate => 3-Sulfopyruvate. (2R)-3-Sulfolactate + NAD+ <=> 3-Sulfopyruvate + NADH + H+ (R07136, EC 1.1.1.37). Catalysed by malate dehydrogenase: C6571_12585.
  D-Fructose 6-phosphate => D-Fructose 1,6-bisphosphate. ATP + D-Fructose 6-phosphate <=> ADP + D-Fructose 1,6-bisphosphate (R00756, EC 2.7.1.11). Catalysed by 6-phosphofructokinase 2: C6571_05515.
  L-Serine => 5,10-Methylenetetrahydromethanopterin. L-Serine + 5,6,7,8-Tetrahydromethanopterin <=> 5,10-Methylenetetrahydromethanopterin + Glycine + H2O (R09099, EC 2.1.2.1). Catalysed by glycine hydroxymethyltransferase: glyA.
  2-Phospho-D-glycerate <=> 3-Phospho-D-glycerate (R01518, EC 5.4.2.11). Catalysed by 2,3-bisphosphoglycerate-dependent phosphoglycerate mutase: C6571_12145; 2,3-bisphosphoglycerate-dependent phosphoglycerate mutase: C6571_09690.
  Formate => CO2. Formate + NAD+ <=> H+ + CO2 + NADH (R00519, EC 1.17.1.9). Catalysed by formate dehydrogenase major subunit: C6571_02645, C6571_02685; formate dehydrogenase iron-sulfur subunit: C6571_02640; formate dehydrogenase subunit gamma: C6571_02630; formate dehydrogenase beta subunit: C6571_02690.
  Pyruvate => Phosphoenolpyruvate. ATP + Pyruvate + H2O <=> AMP + Phosphoenolpyruvate + Orthophosphate (R00199, EC 2.7.9.2). Catalysed by pyruvate, water dikinase: C6571_13815.
  S-(Hydroxymethyl)glutathione => S-Formylglutathione. S-(Hydroxymethyl)glutathione + NAD+ <=> S-Formylglutathione + NADH + H+ (R06983, EC 1.1.1.284). Catalysed by S-(hydroxymethyl)glutathione dehydrogenase / alcohol dehydrogenase: C6571_12540.
  S-Formylglutathione => Formate. S-Formylglutathione + H2O <=> Formate + Glutathione (R00527, EC 3.1.2.12). Catalysed by S-formylglutathione hydrolase: fghA (C6571_12535).
  Trimethylamine => Trimethylamine N-oxide. Trimethylamine + NADPH + H+ + Oxygen <=> Trimethylamine N-oxide + NADP+ + H2O (R05623, EC 1.14.13.148). Catalysed by trimethylamine monooxygenase: C6571_15265.

## Modules complete in this genome
  Serine biosynthesis, glycerate-3P => serine (M00020)
